Tetrahydrofolate interconversion in Phainopepla nitens

Class: One-carbon metabolism. Proteins placed by automatic annotation (unreviewed entries).

Member: glycine hydroxymethyltransferase (EC 2.1.2.1). Genes: Shmt1 (PHANIT_R04620, A0A7L1TNB6)
  (6R)-5,10-methylene-5,6,7,8-tetrahydrofolate + glycine + H2O = (6S)-5,6,7,8-tetrahydrofolate + L-serine [RHEA:15481]
Member: methylenetetrahydrofolate reductase (NADPH) (EC 1.5.1.53); methylenetetrahydrofolate reductase [NAD(P)H] (EC 1.5.1.20). Genes: Mthfr (PHANIT_R11851, A0A7L1TQ19)
  (6S)-5-methyl-5,6,7,8-tetrahydrofolate + NADP(+) = (6R)-5,10-methylene-5,6,7,8-tetrahydrofolate + NADPH + H(+) [RHEA:19817]
Member: methenyltetrahydrofolate cyclohydrolase (EC 3.5.4.9); formate--tetrahydrofolate ligase (EC 6.3.4.3). Genes: Mthfd1 (PHANIT_R08850, A0A7L1TSB4)
  (6R)-5,10-methenyltetrahydrofolate + H2O = (6R)-10-formyltetrahydrofolate + H(+) [RHEA:23700]
  (6S)-5,6,7,8-tetrahydrofolate + formate + ATP = (6R)-10-formyltetrahydrofolate + ADP + phosphate [RHEA:20221]
Other members. Genes: Mthfd1l (PHANIT_R10847, A0A7L1U738)
